Phosphotransferase system (PTS) - Acidithiobacillus ferrooxidans ATCC 53993
KEGG pathway afe02060
Organism: Acidithiobacillus ferrooxidans ATCC 53993 (Prokaryotes > Bacteria > other Pseudomonadota > Acidithiobacillus)
Projected from a reference pathway through KEGG orthologs, so not all of it need apply to this organism.
Class: Environmental Information Processing > Membrane transport

Interactions and regulation (reference wiring, genes placed by orthology):
  Lferr_2625 [ptsI] activates Lferr_2626 [ptsH] by phosphorylation.
  Lferr_2626 [ptsH] activates Lferr_2628 [manXa] by phosphorylation.
  Lferr_2628 [manXa] is linked to D-Mannose 6-phosphate (relation type not given).
  D-Mannose is linked to Lferr_2628 [manXa] (relation type not given).
  Nitrogen is linked to Lferr_2631 [ptsN] (relation type not given).

Genes:
  Lferr_2625: phosphoenolpyruvate-protein phosphotransferase [K08483; EC 2.7.3.9]
  Lferr_2626: Phosphotransferase system, phosphocarrier protein HPr [K02784]
  Lferr_2628: PTS system fructose subfamily IIA component [K02793; EC 2.7.1.191]
  Lferr_2631: putative PTS IIA-like nitrogen-regulatory protein PtsN [K02806; EC 2.7.1.-]
